Glycine cleavage in Isosphaera pallida ATCC 43644

Genome GCF_000186345.1 (Planctomycetota); 5 of 5 orthologous groups present.

- GcvP1, Glycine cleavage system protein P (pyridoxal-binding), N-terminal domain (COG0403; EC 1.4.4.2): ISOP_RS14350 (WP_013565544.1, 455 aa)
- GcvP2, Glycine cleavage system protein P (pyridoxal-binding), C-terminal domain (COG1003; EC 1.4.4.2): ISOP_RS13535 (WP_244420351.1, 546 aa)
- GcvT, Glycine cleavage system protein T (aminomethyltransferase) (COG0404; EC 2.1.2.10): ISOP_RS14340 (WP_013565542.1, 392 aa)
- GcvH, Glycine cleavage system protein H (lipoate-binding) (COG0509): ISOP_RS14345 (WP_013565543.1, 128 aa)
- Lpd, Dihydrolipoyl dehydrogenase (COG1249; EC 1.8.1.4): ISOP_RS00235 (WP_013562932.1, 487 aa), ISOP_RS01670 (WP_013563194.1, 480 aa), ISOP_RS14920 (WP_013565648.1, 472 aa), ISOP_RS18745 (WP_013566354.1, 514 aa)
